A KEGG organism pathway
Organism: Zobellia laminariae (Prokaryotes > Bacteria > Bacteroidota > Zobellia)
Projected from a reference pathway through KEGG orthologs, so not all of it need apply to this organism.
Only part of this genome's gene assignments is listed here.

Reactions
* 3-Hydroxy-3-(4-methylpent-3-en-1-yl)glutaryl-CoA => 7-Methyl-3-oxo-6-octenoyl-CoA. 3-Hydroxy-3-(4-methylpent-3-en-1-yl)glutaryl-CoA <=> 7-Methyl-3-oxo-6-octenoyl-CoA + Acetate (R08090, EC 4.1.3.4). Catalysed by hydroxymethylglutaryl-CoA lyase: Q5W13_14250.
* 7-Methyl-3-oxo-6-octenoyl-CoA => 5-Methylhex-4-enoyl-CoA. 7-Methyl-3-oxo-6-octenoyl-CoA + CoA <=> 5-Methylhex-4-enoyl-CoA + Acetyl-CoA (R08091, EC 2.3.1.16). Catalysed by acetyl-CoA acyltransferase: Q5W13_16705.
* 5-Methyl-3-oxo-4-hexenoyl-CoA => 3-Methylcrotonyl-CoA. 5-Methyl-3-oxo-4-hexenoyl-CoA + CoA <=> 3-Methylcrotonyl-CoA + Acetyl-CoA (R08095, EC 2.3.1.16). Catalysed by acetyl-CoA acyltransferase: Q5W13_16705.

The pathway described above: Pinene, camphor and geraniol degradation - Zobellia laminariae
KEGG pathway zla00907
Class: Metabolism > Metabolism of terpenoids and polyketides
